Starch and sucrose metabolism in Gardnerella kenyensis
Subsystem of 2026100.4 (emmamglass/Gardnerella_Pangenome), a genome-scale metabolic model of Gardnerella kenyensis. It holds 14 reactions and 16 genes.
The model file names no subsystems; reactions are grouped by the subsystem or pathway that their identifiers have in BiGG, VMH, KEGG or MetaCyc, so a group may be only a fragment of its pathway.
Gene identifiers with a prefix, such as hea:HL652_19300, appear to be sequence matches in KEGG and can belong to other species.

1. Cyclomaltodextrin dextrin-hydrolase (decyclizing) (rxn06316_c), EC 3.2.1.54
   Cyclomaltodextrin + H2O ⇌ Maltodextrin  (cytosol)
   Genes: hea:HL652_19300 or tpy:CQ11_05535

2. Glycoside Hydrolase Family 77 Protein, Located In Cytosol (rxn34307_c), EC 2.4.1.25
   Maltose ⇌ D-Glucose + Amylose  (cytosol)
   Genes: gva:HMPREF0424_0251 or gva:HMPREF0424_1299

3. D-Glucoside glucohydrolase (rxn06403_c), EC 3.2.1.21
   D-Glucoside + H2O ⇌ ROH + D-Glucose  (cytosol)
   Genes: now:GBF35_11770

4. 1,4-alpha-D-Glucan:orthophosphate alpha-D-glucosyltransferase (rxn31426_c), EC 2.4.1.1
   Glucose-1-phosphate + Amylose ⇌ Phosphate + Starch  (cytosol)
   Genes: gva:HMPREF0424_0251 or gva:HMPREF0424_0610 or gvg:HMPREF0421_21227 or gva:HMPREF0424_1298 or gva:HMPREF0424_0023 or gva:HMPREF0424_1299

5. R09995 (rxn16841_c)
   H2O + Starch ⇌ TRHL  (cytosol)
   Genes: gva:HMPREF0424_0619

6. Maltose alpha-D-glucosylmutase (rxn15226_c), EC 5.4.99.16
   Maltose ⇌ TRHL  (cytosol)
   Genes: gva:HMPREF0424_1294

7. maltose glucohydrolase (rxn32595_c), EC 3.2.1.20
   H2O + Maltose ⇌ 2 ALPHA-D-GLUCOSE  (cytosol)
   Genes: gwc:GWCH70_0704

8. R06088 (rxn28256_c), EC 3.2.1.20, 3.2.1.26, 3.2.1.48
   H2O + Sucrose ⇌ FRUCTOSE + ALPHA-D-GLUCOSE  (cytosol)
   Genes: gwc:GWCH70_0704

9. Isomaltose 6-alpha-D-glucanohydrolase (rxn15233_c), EC 3.2.1.10
   Brachiose + H2O ⇌ beta-D-Glucose + ALPHA-D-GLUCOSE  (cytosol)
   Genes: gva:HMPREF0424_1332

10. Cellobiose Glucohydrolase (rxn33580_c), EC 3.2.1.21
   CELB + H2O ⇌ 2 beta-D-Glucose  (cytosol)
   Genes: now:GBF35_11770

11. Hexokinase (rxn38344_c), EC 2.7.1.1, 2.7.1.4
   ATP + FRUCTOSE ⇌ ADP + H+ + 6-O-phosphonato-beta-D-fructofuranose  (cytosol)
   Genes: gva:HMPREF0424_0462

12. beta-D-Glucose 1-phosphate 1,6-phosphomutase (rxn01967_c), EC 5.4.2.6
   beta-D-Glucose 1-phosphate ⇌ beta-D-Glucose 6-phosphate  (cytosol)
   Genes: aarg:Aargi30884_05980

13. D-xylose xylohydrolase (rxn15194_c), EC 3.2.1.37
   H2O → beta-D-Xylose  (cytosol)
   Genes: hol:HORIV_58920

14. 1,4-alpha-D-glucan glucohydrolase (rxn37973_c), EC 3.2.1.21, 3.2.1.3
   H2O → beta-D-Glucose  (cytosol)
   Genes: now:GBF35_11770